# External stimuli response > temperature > sensing and signalling > temperature sensor protein (CNGC2)

Organism: Sorghum bicolor
Source: MapMan bin assignment (PLAZA 5.0)

Genes assigned to this bin (1):
- LOC8086214 (cyclic nucleotide-gated ion channel 2)

Identifier: 26.4.1.1
Parent bin: External stimuli response > temperature > sensing and signalling
